A KEGG organism pathway
Organism: Aliarcobacter lanthieri (Prokaryotes > Bacteria > Campylobacterota > Aliarcobacter)
Derived from the reference map by orthology, which does not show that the pathway is active here.

Genes
* rpoB (ALANTH_1811): DNA-directed RNA polymerase, beta subunit [K03043; EC 2.7.7.6]
* rpoC (ALANTH_1810): DNA-directed RNA polymerase, beta' subunit [K03046; EC 2.7.7.6]
* rpoA (ALANTH_1378): DNA-directed RNA polymerase, alpha subunit [K03040; EC 2.7.7.6]
* rpoZ (ALANTH_0660): DNA-directed RNA polymerase, omega subunit [K03060; EC 2.7.7.6]

The pathway described above: RNA polymerase - Aliarcobacter lanthieri
KEGG pathway alan03020
Class: Genetic Information Processing > Transcription
